Valine, leucine and isoleucine degradation - Staphylococcus caprae
KEGG pathway scar00280
Organism: Staphylococcus caprae (Prokaryotes > Bacteria > Bacilli > Staphylococcus)
The steps and any description are KEGG's general ones. This genome's genes are matched to them by orthology.
Class: Metabolism > Amino acid metabolism

Reactions:
* L-Leucine <=> 4-Methyl-2-oxopentanoate. L-Leucine + 2-Oxoglutarate <=> 4-Methyl-2-oxopentanoate + L-Glutamate (R01090, EC 2.6.1.42). Catalysed by branched-chain amino acid aminotransferase: DWB96_11750.
* 4-Methyl-2-oxopentanoate + Thiamin diphosphate => 3-Methyl-1-hydroxybutyl-ThPP. 4-Methyl-2-oxopentanoate + Thiamin diphosphate <=> 3-Methyl-1-hydroxybutyl-ThPP + CO2 (R07601, EC 1.2.4.4). Catalysed by 2-oxoisovalerate dehydrogenase E1 component subunit alpha: DWB96_06745; 2-oxoisovalerate dehydrogenase E1 component subunit beta: DWB96_06750.
* 3-Methyl-1-hydroxybutyl-ThPP + Enzyme N6-(lipoyl)lysine <=> [Dihydrolipoyllysine-residue (2-methylpropanoyl)transferase] S-(3-methylbutanoyl)dihydrolipoyllysine + Thiamin diphosphate (R07602, EC 1.2.4.4). Catalysed by 2-oxoisovalerate dehydrogenase E1 component subunit alpha: DWB96_06745; 2-oxoisovalerate dehydrogenase E1 component subunit beta: DWB96_06750.
* [Dihydrolipoyllysine-residue (2-methylpropanoyl)transferase] S-(3-methylbutanoyl)dihydrolipoyllysine => 3-Methylbutanoyl-CoA + Enzyme N6-(dihydrolipoyl)lysine. 3-Methylbutanoyl-CoA + Enzyme N6-(dihydrolipoyl)lysine <=> CoA + [Dihydrolipoyllysine-residue (2-methylpropanoyl)transferase] S-(3-methylbutanoyl)dihydrolipoyllysine (R04097, EC 2.3.1.168). Catalysed by 2-oxoisovalerate dehydrogenase E2 component (dihydrolipoyl transacylase): DWB96_06755.
* Enzyme N6-(dihydrolipoyl)lysine => Enzyme N6-(lipoyl)lysine. Enzyme N6-(dihydrolipoyl)lysine + NAD+ <=> Enzyme N6-(lipoyl)lysine + NADH + H+ (R07618, EC 1.8.1.4). Catalysed by dihydrolipoyl dehydrogenase: lpdA (DWB96_06740), lpdA (DWB96_09205).
* L-Leucine <=> 4-Methyl-2-oxopentanoate. L-Leucine + H2O + NAD+ <=> 4-Methyl-2-oxopentanoate + Ammonia + NADH + H+ (R01088, EC 1.4.1.9). Catalysed by leucine dehydrogenase: DWB96_08260.
* 3-Methyl-2-oxobutanoic acid + Thiamin diphosphate => 2-Methyl-1-hydroxypropyl-ThPP. 3-Methyl-2-oxobutanoic acid + Thiamin diphosphate <=> 2-Methyl-1-hydroxypropyl-ThPP + CO2 (R07599, EC 1.2.4.4). Catalysed by 2-oxoisovalerate dehydrogenase E1 component subunit alpha: DWB96_06745; 2-oxoisovalerate dehydrogenase E1 component subunit beta: DWB96_06750.
* 2-Methyl-1-hydroxypropyl-ThPP + Enzyme N6-(lipoyl)lysine <=> [Dihydrolipoyllysine-residue (2-methylpropanoyl)transferase] S-(2-methylpropanoyl)dihydrolipoyllysine + Thiamin diphosphate (R07600, EC 1.2.4.4). Catalysed by 2-oxoisovalerate dehydrogenase E1 component subunit alpha: DWB96_06745; 2-oxoisovalerate dehydrogenase E1 component subunit beta: DWB96_06750.
* (S)-3-Methyl-2-oxopentanoic acid + Thiamin diphosphate => 2-Methyl-1-hydroxybutyl-ThPP. (S)-3-Methyl-2-oxopentanoic acid + Thiamin diphosphate <=> 2-Methyl-1-hydroxybutyl-ThPP + CO2 (R07603, EC 1.2.4.4). Catalysed by 2-oxoisovalerate dehydrogenase E1 component subunit alpha: DWB96_06745; 2-oxoisovalerate dehydrogenase E1 component subunit beta: DWB96_06750.
* Enzyme N6-(lipoyl)lysine + 2-Methyl-1-hydroxybutyl-ThPP => [Dihydrolipoyllysine-residue (2-methylpropanoyl)transferase] S-(2-methylbutanoyl)dihydrolipoyllysine + Thiamin diphosphate. 2-Methyl-1-hydroxybutyl-ThPP + Enzyme N6-(lipoyl)lysine <=> [Dihydrolipoyllysine-residue (2-methylpropanoyl)transferase] S-(2-methylbutanoyl)dihydrolipoyllysine + Thiamin diphosphate (R07604, EC 1.2.4.4). Catalysed by 2-oxoisovalerate dehydrogenase E1 component subunit alpha: DWB96_06745; 2-oxoisovalerate dehydrogenase E1 component subunit beta: DWB96_06750.
* [Dihydrolipoyllysine-residue (2-methylpropanoyl)transferase] S-(2-methylbutanoyl)dihydrolipoyllysine => (S)-2-Methylbutanoyl-CoA + Enzyme N6-(dihydrolipoyl)lysine. (S)-2-Methylbutanoyl-CoA + Enzyme N6-(dihydrolipoyl)lysine <=> CoA + [Dihydrolipoyllysine-residue (2-methylpropanoyl)transferase] S-(2-methylbutanoyl)dihydrolipoyllysine (R03174, EC 2.3.1.168). Catalysed by 2-oxoisovalerate dehydrogenase E2 component (dihydrolipoyl transacylase): DWB96_06755.
* Acetyl-CoA <=> Acetoacetyl-CoA. 2 Acetyl-CoA <=> CoA + Acetoacetyl-CoA (R00238, EC 2.3.1.9). Catalysed by acetyl-CoA C-acetyltransferase: DWB96_11655, DWB96_12845.
* Acetyl-CoA + Acetoacetyl-CoA => (S)-3-Hydroxy-3-methylglutaryl-CoA. (S)-3-Hydroxy-3-methylglutaryl-CoA + CoA <=> Acetyl-CoA + H2O + Acetoacetyl-CoA (R01978, EC 2.3.3.10). Catalysed by hydroxymethylglutaryl-CoA synthase: DWB96_02050.
* [Dihydrolipoyllysine-residue (2-methylpropanoyl)transferase] S-(2-methylpropanoyl)dihydrolipoyllysine => 2-Methylpropanoyl-CoA + Enzyme N6-(dihydrolipoyl)lysine. 2-Methylpropanoyl-CoA + Enzyme N6-(dihydrolipoyl)lysine <=> CoA + [Dihydrolipoyllysine-residue (2-methylpropanoyl)transferase] S-(2-methylpropanoyl)dihydrolipoyllysine (R02662, EC 2.3.1.168). Catalysed by 2-oxoisovalerate dehydrogenase E2 component (dihydrolipoyl transacylase): DWB96_06755.
* (S)-Methylmalonate semialdehyde => Methylmalonate. (S)-Methylmalonate semialdehyde + NAD+ + H2O <=> Methylmalonate + NADH + H+ (R03869, EC 1.2.1.3). Catalysed by aldehyde dehydrogenase (NAD+): DWB96_02235, DWB96_04065.
* L-Valine <=> 3-Methyl-2-oxobutanoic acid. L-Valine + 2-Oxoglutarate <=> 3-Methyl-2-oxobutanoic acid + L-Glutamate (R01214, EC 2.6.1.42). Catalysed by branched-chain amino acid aminotransferase: DWB96_11750.
* L-Valine <=> 3-Methyl-2-oxobutanoic acid. L-Valine + H2O + NAD+ <=> 3-Methyl-2-oxobutanoic acid + Ammonia + NADH + H+ (R01434, EC 1.4.1.9). Catalysed by leucine dehydrogenase: DWB96_08260.
* L-Isoleucine <=> (S)-3-Methyl-2-oxopentanoic acid. L-Isoleucine + 2-Oxoglutarate <=> (S)-3-Methyl-2-oxopentanoic acid + L-Glutamate (R02199, EC 2.6.1.42). Catalysed by branched-chain amino acid aminotransferase: DWB96_11750.
